MapMan bin: Photosynthesis > photophosphorylation > photosystem II > repair and reassembly cycle > assembly factor (HHL1)
Species: Sorghum bicolor
Database: MapMan bin assignment (PLAZA 5.0)
Identifier: 1.1.1.4.6
Parent bin: Photosynthesis > photophosphorylation > photosystem II > repair and reassembly cycle

Genes assigned to this bin (1):
- LOC110434917 (protein HHL1, chloroplastic)
